Arginine and proline metabolism in Butyrivibrio fibrisolvens 16 4
Subsystem of AGORA2 Butyrivibrio fibrisolvens 16 4, a genome-scale metabolic model of Butyrivibrio fibrisolvens 16 4, version 2.01. It holds 17 reactions and 23 genes.

1. acetylglutamate kinase, EC 2.7.2.8
   N-acetyl-L-glutamate(2-) + ATP => N-acetyl-L-gamma-glutamyl phosphate(3-) + ADP  (cytosol)
   Genes: 657324.3.1980_19_1.peg or 657324.3.1981_2.peg

2. acetylornithine transaminase, EC 2.6.1.11
   N(2)-acetyl-L-ornithine + 2-Oxoglutarate <=> 2-acetamido-5-oxopentanoate + L-glutamate  (cytosol)
   Genes: 657324.3.1982_7.peg

3. glutamate 5-kinase, EC 2.7.2.11
   ATP + L-glutamate => ADP + L-Glutamate 5-phosphate  (cytosol)
   Genes: 657324.3.1621.peg

4. Glutamate-5-semialdehyde dehydrogenase, reversible, EC 1.2.1.41
   L-Glutamate 5-phosphate + H+ + NADPH <=> L-Glutamate 5-semialdehyde + NADP+ + phosphate  (cytosol)
   Genes: 657324.3.1624.peg or 657324.3.1625.peg

5. Arginine deiminase, EC 3.5.3.6
   L-arginine + H2O => L-citrulline + Ammonium  (cytosol)
   Genes: 657324.3.peg.2095

6. arginine decarboxylase, EC 4.1.1.19
   L-arginine + H+ => agmatinium(2+) + CO2  (cytosol)
   Genes: 657324.3.peg.2746 or 657324.3.peg.2772

7. Agmantine deiminase, EC 3.5.3.12
   agmatinium(2+) + H2O => N-Carbamoylputrescine + Ammonium  (cytosol)
   Genes: 657324.3.peg.2741

8. N-Carbamoylputrescine amidase, EC 3.5.1.53
   H2O + 2 H+ + N-Carbamoylputrescine => CO2 + Ammonium + Putrescine  (cytosol)
   Genes: 657324.3.peg.2740

9. Carbamate kinase
   ATP + CO2 + Ammonium => ADP + Carbamoyl phosphate + 2 H+  (cytosol)
   Genes: 657324.3.peg.2406

10. N-acetylornithine carbamoyltransferase, EC 2.1.3.9
   N(2)-acetyl-L-ornithine + Carbamoyl phosphate => N-Acetyl-L-citrulline + phosphate  (cytosol)
   Genes: 657324.3.peg.2640 or 657324.3.peg.2641

11. L-Erythro-4-Hydroxyglutamate:2-Oxoglutarate Aminotransferase, EC 2.6.1.1
   2-Oxoglutarate + erythro-4-hydroxy-L-glutamate(1-) => 4-hydroxy-2-oxoglutarate(2-) + L-glutamate  (cytosol)
   Genes: 657324.3.peg.2197 or 657324.3.peg.2497 or (657324.3.peg.2733 and 657324.3.peg.2734) or 657324.3.peg.2995

12. 2-dehydro-3-deoxy-phosphogluconate aldolase, EC 4.1.2.14
   4-hydroxy-2-oxoglutarate(2-) <=> glyoxylate + Pyruvate  (cytosol)
   Genes: 657324.3.peg.2204

13. methylthioadenosine nucleosidase, EC 3.2.2.16
   5-Methylthioadenosine + H2O => 5-Methylthio-D-ribose + Adenine  (cytosol)
   Genes: 657324.3.peg.313 or 657324.3.peg.989

14. L-ProlineNADP+ 5-oxidoreductase, EC 1.5.1.2
   NADP+ + L-proline <=> 1-Pyrroline-5-carboxylate + 2 H+ + NADPH  (cytosol)
   Genes: 657324.3.peg.2125

15. L-ProlineNAD+ 5-Oxidoreductase, EC 1.5.1.2, 1.5.99.8
   NAD+ + L-proline => 1-Pyrroline-5-carboxylate + 2 H+ + NADH  (cytosol)
   Genes: 657324.3.peg.2125

16. proline racemase, EC 5.1.1.4
   L-proline <=> D-proline  (cytosol)

17. D-proline reductase, EC 1.21.4.1
   H+ + NADH + D-proline => 5-Aminopentanoate + NAD+  (cytosol)